sporopollenin precursors biosynthesis

Organism: Linum usitatissimum
Source: FlaxCyc enzyme list, placed on PMN pathways by enzyme name (computationally predicted pathway/genome database)

Steps:
1. lauroyl-CoA + H2O => H+ + laurate + coenzyme A (EC 3.1.2.2; RXN-9627)
   no enzyme is linked to this step in the database
2. laurate + NADPH + dioxygen + H+ => 7-hydroxylaurate + NADP+ + H2O (EC 1.14.13.206; RXN-12186)
   enzyme: laurate 7-monooxygenase, encoded by LUS10010119.G
3. coenzyme A + 7-hydroxylaurate + ATP => 7-hydroxylauroyl-CoA + diphosphate + AMP (EC 6.2.1.3; RXN-12184)
   no enzyme is linked to this step in the database
4. 7-hydroxylauroyl-CoA + 3 malonyl-CoA + 2 H+ => 2-(8-hydroxy-2-oxotridecyl)-6-oxopyran-4-olate + 3 CO2 + 4 coenzyme A (RXN-16407)
   enzyme: tetraketide alpha-pyrone synthase, encoded by LUS10042388.G, LUS10026286.G, LUS10039904.G, LUS10002187.G
5. 2-(8-hydroxy-2-oxotridecyl)-6-oxopyran-4-olate + NADPH + H+ => 2-(2,8-dihydroxytridecyl)-6-oxopyran-4-olate + NADP+ (EC 1.1.1; RXN-16406)
   enzyme: tetraketide alpha-pyrone reductase, encoded by LUS10006141.G, LUS10035016.G
6. 7-hydroxylauroyl-CoA + 2 NADPH + 2 H+ => dodecane-1,7-diol + coenzyme A + 2 NADP+ (EC 1.2.1.84; RXN-16408)
   no enzyme is linked to this step in the database
   follows step 3
7. stearoyl-CoA + H2O => H+ + stearate + coenzyme A (EC 3.1.2.2; RXN-9624)
   no enzyme is linked to this step in the database
8. stearate + dioxygen + a reduced [NADPH-hemoprotein reductase] => 18-hydroxystearate + an oxidized [NADPH-hemoprotein reductase] + H2O (EC 1.14.14.80; RXN-16399)
   no enzyme is linked to this step in the database
9. 18-hydroxystearate + coenzyme A + ATP => 18-hydroxystearoyl-CoA + diphosphate + AMP (EC 6.2.1.3; RXN-16401)
   no enzyme is linked to this step in the database
10. 18-hydroxystearoyl-CoA + 2 NADPH + 2 H+ => 1,18-octadecane-diol + coenzyme A + 2 NADP+ (EC 1.2.1.84; RXN-16405)
   no enzyme is linked to this step in the database
11. oleoyl-CoA + H2O => H+ + oleate + coenzyme A (EC 3.1.2.2; RXN-9666)
   no enzyme is linked to this step in the database
12. oleate + dioxygen + a reduced [NADPH-hemoprotein reductase] => 18-hydroxyoleate + an oxidized [NADPH-hemoprotein reductase] + H2O (EC 1.14.14.80; RXN-16400)
   no enzyme is linked to this step in the database
13. 18-hydroxyoleate + coenzyme A + ATP => 18-hydroxyoleoyl-CoA + diphosphate + AMP (EC 6.2.1.3; RXN-16402)
   no enzyme is linked to this step in the database
14. 18-hydroxyoleoyl-CoA + 2 NADPH + 2 H+ => (9Z)-octadec-9-ene-1,18-diol + coenzyme A + 2 NADP+ (EC 1.2.1.84; RXN-16404)
   no enzyme is linked to this step in the database
15. palmitoyl-CoA + H2O => H+ + palmitate + coenzyme A (EC 3.1.2.2; PALMITOYL-COA-HYDROLASE-RXN)
   enzyme: palmitoyl-CoA thioesterase, encoded by LUS10030385.G, LUS10041047.G, LUS10008740.G, LUS10008741.G, LUS10002148.G, LUS10037853.G
16. palmitate + dioxygen + a reduced [NADPH-hemoprotein reductase] => 16-hydroxypalmitate + an oxidized [NADPH-hemoprotein reductase] + H2O (EC 1.14.14.80; RXN-16398)
   no enzyme is linked to this step in the database
17. 16-hydroxypalmitate + coenzyme A + ATP => 16-hydroxypalmitoyl-CoA + diphosphate + AMP (EC 6.2.1.3; RXN-16389)
   no enzyme is linked to this step in the database
18. 16-hydroxypalmitoyl-CoA + 2 NADPH + 2 H+ => 1,16-hexadecane-diol + coenzyme A + 2 NADP+ (EC 1.2.1.84; RXN-16403)
   no enzyme is linked to this step in the database

Genes (13): LUS10010119.G, LUS10042388.G, LUS10026286.G, LUS10039904.G, LUS10002187.G, LUS10006141.G, LUS10035016.G, LUS10030385.G, LUS10041047.G, LUS10008740.G, LUS10008741.G, LUS10002148.G, LUS10037853.G

Identifier: PWY-6733
Synonyms: sporopollenin monomer biosynthesis
Pathway class: Metabolic Clusters; Plant Cell Structures
Evidence in the reference record: experimental
References: PMID 21193572

Summary (from the reference record of this pathway):
Sporopollenin is a complex polymer that constitutes the outer (exine) layer of spores and pollen wall. The sporopollenin polymer confers on the exine physical strength, chemical inertness and elasticity. The chemical composition of sporopollenin remains poorly characterized due to its extreme resistance to chemical and biological degradations. However limited data indicates the presence of aliphatic polyhydroxy compounds and phenolic hydroxyl groups [PMID 14713155]. Several genes and their encoded enzymes involved in sporopollenin biosynthesis have been identified in the recent years [PMID 21193572, 19700560, 21193570, 17496121, 19218397]. The genetic and biochemical data further suggest that sporopollenin components include hydroxylated fatty acids and their derived tetraketide α-pyrones. The sporopollenin components are presumably coupled with ester and ether linkages. Nonetheless, the exact chemical nature of the sporopollenin polymer and its components still remains to be elucidated. For example, although in vitro enzyme characterization supports the presence of tetraketide α-pyrones but their occurrence in Arabidopsis has not been reported. CYP704B1, CYP703A2, ACOS5, PKSA, PKSB, TKPR1 and TKPR2 are tightly co-expressed.
